Organism: Erigeron canadensis
Source: MapMan bin assignment (PLAZA 5.0)

Genes assigned to this bin (2):
- ECA232G4089
- ECA248G2708

MapMan bin: Photosynthesis > photorespiration > phosphoglycolate phosphatase
Identifier: 1.3.1
Parent bin: Photosynthesis > photorespiration
